Organism: Oenanthe oenanthe. Proteins placed by automatic annotation (unreviewed entries).

Member: diacylglycerol kinase (ATP) (EC 2.7.1.107). Genes: Dgkd (OENOEN_R01857, A0A7L1ES05)
  a 1,2-diacyl-sn-glycerol + ATP = a 1,2-diacyl-sn-glycero-3-phosphate + ADP + H(+) [RHEA:10272]
  1,2-di-(9Z-octadecenoyl)-sn-glycerol + ATP = 1,2-di-(9Z-octadecenoyl)-sn-glycero-3-phosphate + ADP + H(+) [RHEA:40327]
Member: diacylglycerol kinase (ATP) (EC 2.7.1.107). Genes: Dgki (OENOEN_R05529, A0A7L1EAC8)
  a 1,2-diacyl-sn-glycerol + ATP = a 1,2-diacyl-sn-glycero-3-phosphate + ADP + H(+) [RHEA:10272]
  1,2-di-(9Z-octadecenoyl)-sn-glycerol + ATP = 1,2-di-(9Z-octadecenoyl)-sn-glycero-3-phosphate + ADP + H(+) [RHEA:40327]
  1-octadecanoyl-2-(5Z,8Z,11Z,14Z-eicosatetraenoyl)-sn-glycerol + ATP = 1-octadecanoyl-2-(5Z,8Z,11Z,14Z-eicosatetraenoyl)-sn-glycero-3-phosphate + ADP + H(+) [RHEA:40323]
Member: diacylglycerol kinase (ATP) (EC 2.7.1.107); alkylglycerol kinase (EC 2.7.1.93). Genes: Dgkq (OENOEN_R06319, A0A7L1DXN0)
  a 1,2-diacyl-sn-glycerol + ATP = a 1,2-diacyl-sn-glycero-3-phosphate + ADP + H(+) [RHEA:10272]
  1,2-di-(9Z-octadecenoyl)-sn-glycerol + ATP = 1,2-di-(9Z-octadecenoyl)-sn-glycero-3-phosphate + ADP + H(+) [RHEA:40327]
  1-octadecanoyl-2-(5Z,8Z,11Z,14Z-eicosatetraenoyl)-sn-glycerol + ATP = 1-octadecanoyl-2-(5Z,8Z,11Z,14Z-eicosatetraenoyl)-sn-glycero-3-phosphate + ADP + H(+) [RHEA:40323]
  1-O-hexadecyl-2-acetyl-sn-glycerol + ATP = 1-O-hexadecyl-2-acetyl-sn-glycero-3-phosphate + ADP + H(+) [RHEA:41676]
  1-O-hexadecyl-sn-glycerol + ATP = 1-O-hexadecyl-sn-glycero-3-phosphate + ADP + H(+) [RHEA:41672]
  1-O-alkyl-2-acyl-sn-glycerol + ATP = 1-O-alkyl-2-acyl-sn-glycero-3-phosphate + ADP + H(+) [RHEA:44072]
  a 1-O-alkyl-sn-glycerol + ATP = a 1-O-alkyl-sn-glycero-3-phosphate + ADP + H(+) [RHEA:16937]
Member: diacylglycerol kinase (ATP) (EC 2.7.1.107). Genes: Dgkh (OENOEN_R00606, A0A7L1E1R2)
  1,2-di-(9Z-octadecenoyl)-sn-glycerol + ATP = 1,2-di-(9Z-octadecenoyl)-sn-glycero-3-phosphate + ADP + H(+) [RHEA:40327]
  a 1,2-diacyl-sn-glycerol + ATP = a 1,2-diacyl-sn-glycero-3-phosphate + ADP + H(+) [RHEA:10272]
Member: diacylglycerol kinase (ATP) (EC 2.7.1.107); ceramide kinase (EC 2.7.1.138); acylglycerol kinase (EC 2.7.1.94). Genes: Agk (OENOEN_R10872, A0A7L1EEB7)
  1,2-di-(9Z-octadecenoyl)-sn-glycerol + ATP = 1,2-di-(9Z-octadecenoyl)-sn-glycero-3-phosphate + ADP + H(+) [RHEA:40327]
  a 1,2-diacyl-sn-glycerol + ATP = a 1,2-diacyl-sn-glycero-3-phosphate + ADP + H(+) [RHEA:10272]
  a 2-acylglycerol + ATP = a 2-acyl-sn-glycerol 3-phosphate + ADP + H(+) [RHEA:39847]
  an N-acylsphing-4-enine + ATP = an N-acylsphing-4-enine 1-phosphate + ADP + H(+) [RHEA:17929]
  a 1-acyl-sn-glycerol + ATP = a 1-acyl-sn-glycero-3-phosphate + ADP + H(+) [RHEA:33747]
  1-(5Z,8Z,11Z,14Z-eicosatetraenoyl)-sn-glycerol + ATP = 1-(5Z,8Z,11Z,14Z-eicosatetraenoyl)-sn-glycero-3-phosphate + ADP + H(+) [RHEA:43328]
  a monoacylglycerol + ATP = a monoacyl-sn-glycero-3-phosphate + ADP + H(+) [RHEA:19293]
  1-(9Z-octadecenoyl)-sn-glycerol + ATP = 1-(9Z-octadecenoyl)-sn-glycero-3-phosphate + ADP + H(+) [RHEA:41079]
  1-hexadecanoyl-sn-glycerol + ATP = 1-hexadecanoyl-sn-glycero-3-phosphate + ADP + H(+) [RHEA:43308]
  N-(hexanoyl)sphing-4-enine + ATP = N-hexanoylsphing-4-enine 1-phosphate + ADP + H(+) [RHEA:43312]
  2-(5Z,8Z,11Z,14Z-eicosatetraenoyl)-glycerol + ATP = 2-(5Z,8Z,11Z,14Z-eicosatetraenoyl)-sn-glycero-3-phosphate + ADP + H(+) [RHEA:43316]
Member: diacylglycerol kinase (ATP) (EC 2.7.1.107). Genes: Dgkb_1 (OENOEN_R13013, A0A7L1EV42)
  1,2-di-(9Z-octadecenoyl)-sn-glycerol + ATP = 1,2-di-(9Z-octadecenoyl)-sn-glycero-3-phosphate + ADP + H(+) [RHEA:40327]
  a 1,2-diacyl-sn-glycerol + ATP = a 1,2-diacyl-sn-glycero-3-phosphate + ADP + H(+) [RHEA:10272]
  1-octadecanoyl-2-(5Z,8Z,11Z,14Z-eicosatetraenoyl)-sn-glycerol + ATP = 1-octadecanoyl-2-(5Z,8Z,11Z,14Z-eicosatetraenoyl)-sn-glycero-3-phosphate + ADP + H(+) [RHEA:40323]
  1,2-didecanoyl-sn-glycerol + ATP = 1,2-didecanoyl-sn-glycero-3-phosphate + ADP + H(+) [RHEA:43428]
Member: diacylglycerol kinase (ATP) (EC 2.7.1.107); alkylglycerol kinase (EC 2.7.1.93). Genes: Dgkz (OENOEN_R12160, A0A7L1DZL9)
  1,2-di-(9Z-octadecenoyl)-sn-glycerol + ATP = 1,2-di-(9Z-octadecenoyl)-sn-glycero-3-phosphate + ADP + H(+) [RHEA:40327]
  a 1,2-diacyl-sn-glycerol + ATP = a 1,2-diacyl-sn-glycero-3-phosphate + ADP + H(+) [RHEA:10272]
  1-octadecanoyl-2-(5Z,8Z,11Z,14Z-eicosatetraenoyl)-sn-glycerol + ATP = 1-octadecanoyl-2-(5Z,8Z,11Z,14Z-eicosatetraenoyl)-sn-glycero-3-phosphate + ADP + H(+) [RHEA:40323]
  1,2-didecanoyl-sn-glycerol + ATP = 1,2-didecanoyl-sn-glycero-3-phosphate + ADP + H(+) [RHEA:43428]
  1-O-alkyl-2-acyl-sn-glycerol + ATP = 1-O-alkyl-2-acyl-sn-glycero-3-phosphate + ADP + H(+) [RHEA:44072]
  a 1-O-alkyl-sn-glycerol + ATP = a 1-O-alkyl-sn-glycero-3-phosphate + ADP + H(+) [RHEA:16937]
  1-O-hexadecyl-sn-glycerol + ATP = 1-O-hexadecyl-sn-glycero-3-phosphate + ADP + H(+) [RHEA:41672]
  1-O-hexadecyl-2-acetyl-sn-glycerol + ATP = 1-O-hexadecyl-2-acetyl-sn-glycero-3-phosphate + ADP + H(+) [RHEA:41676]
  1-O-hexadecyl-2-(9Z-octadecenoyl)-sn-glycerol + ATP = 1-O-hexadecyl-2-(9Z-octadecenoyl)-sn-glycero-3-phosphate + ADP + H(+) [RHEA:40407]
  1-O-hexadecyl-2-(5Z,8Z,11Z,14Z-eicosatetraenoyl)-sn-glycerol + ATP = 1-O-hexadecyl-2-(5Z,8Z,11Z,14Z-eicosatetraenoyl)-sn-glycero-3-phosphate + ADP + H(+) [RHEA:40403]
  1-hexadecanoyl-2-(9Z-octadecenoyl)-sn-glycerol + ATP = 1-hexadecanoyl-2-(9Z-octadecenoyl)-sn-glycero-3-phosphate + ADP + H(+) [RHEA:43416]
  1-hexadecanoyl-2-(5Z,8Z,11Z,14Z-eicosatetraenoyl)-sn-glycerol + ATP = 1-hexadecanoyl-2-(5Z,8Z,11Z,14Z-eicosatetraenoyl)-sn-glycero-3-phosphate + ADP + H(+) [RHEA:40335]
  1,2-di-(5Z,8Z,11Z,14Z)-eicosatetraenoyl-sn-glycerol + ATP = 1,2-di-(5Z,8Z,11Z,14Z)-eicosatetraenoyl-sn-glycero-3-phosphate + ADP + H(+) [RHEA:40351]
  1-eicosanoyl-2-(5Z,8Z,11Z,14Z)-eicosatetraenoyl-sn-glycerol + ATP = 1-eicosanoyl-2-(5Z,8Z,11Z,14Z)-eicosatetraenoyl-sn-glycero-3-phosphate + ADP + H(+) [RHEA:40331]
  1-octadecanoyl-2-(4Z,7Z,10Z,13Z,16Z,19Z-docosahexaenoyl)-sn-glycerol + ATP = 1-octadecanoyl-2-(4Z,7Z,10Z,13Z,16Z,19Z-docosahexaenoyl)-sn-glycero-3-phosphate + ADP + H(+) [RHEA:40359]
  1-octadecanoyl-2-(9Z-octadecenoyl)-sn-glycerol + ATP = 1-octadecanoyl-2-(9Z-octadecenoyl)-sn-glycero-3-phosphate + ADP + H(+) [RHEA:43424]
  1-(9Z-octadecenoyl)-2-hexadecanoyl-sn-glycerol + ATP = 1-(9Z)-octadecenoyl-2-hexadecanoyl-sn-glycero-3-phosphate + ADP + H(+) [RHEA:43420]
  1,2-ditetradecanoyl-sn-glycerol + ATP = 1,2-ditetradecanoyl-sn-glycero-3-phosphate + ADP + H(+) [RHEA:43444]
Member: diacylglycerol kinase (ATP) (EC 2.7.1.107). Genes: Dgke (OENOEN_R09265, A0A7L1DVI0)
  1,2-di-(9Z-octadecenoyl)-sn-glycerol + ATP = 1,2-di-(9Z-octadecenoyl)-sn-glycero-3-phosphate + ADP + H(+) [RHEA:40327]
  a 1,2-diacyl-sn-glycerol + ATP = a 1,2-diacyl-sn-glycero-3-phosphate + ADP + H(+) [RHEA:10272]
  1-octadecanoyl-2-(9Z,12Z)-octadecadienoyl-sn-glycerol + ATP = 1-octadecanoyl-2-(9Z,12Z-octadecadienoyl)-sn-glycero-3-phosphate + ADP + H(+) [RHEA:40339]
  1-eicosanoyl-2-(5Z,8Z,11Z,14Z)-eicosatetraenoyl-sn-glycerol + ATP = 1-eicosanoyl-2-(5Z,8Z,11Z,14Z)-eicosatetraenoyl-sn-glycero-3-phosphate + ADP + H(+) [RHEA:40331]
  1,2-di-(5Z,8Z,11Z,14Z)-eicosatetraenoyl-sn-glycerol + ATP = 1,2-di-(5Z,8Z,11Z,14Z)-eicosatetraenoyl-sn-glycero-3-phosphate + ADP + H(+) [RHEA:40351]
  1-hexadecanoyl-2-(5Z,8Z,11Z,14Z-eicosatetraenoyl)-sn-glycerol + ATP = 1-hexadecanoyl-2-(5Z,8Z,11Z,14Z-eicosatetraenoyl)-sn-glycero-3-phosphate + ADP + H(+) [RHEA:40335]
  1,2-di-(9Z,12Z-octadecadienoyl)-sn-glycerol + ATP = 1,2-di-(9Z,12Z-octadecadienoyl)-sn-glycero-3-phosphate + ADP + H(+) [RHEA:40355]

Pathway: glycerolipid metabolism (lipid metabolism) in Oenanthe oenanthe.
